A KEGG organism pathway
Organism: Gynuella sunshinyii (Prokaryotes > Bacteria > other Gammaproteobacteria > Gynuella)
The steps and any description are KEGG's general ones. This genome's genes are matched to them by orthology.

Reactions
Acetyl-CoA <=> Acetyl phosphate. Acetyl-CoA + Orthophosphate <=> CoA + Acetyl phosphate (R00230, EC 2.3.1.8). Catalysed by phosphate acetyltransferase: YC6258_02608.
L-Glutamate => 2-Oxoglutarate. L-Glutamate + NAD+ + H2O <=> 2-Oxoglutarate + Ammonia + NADH + H+ (R00243, EC 1.4.1.2). Catalysed by glutamate dehydrogenase: YC6258_03394.
Taurine => 5-L-Glutamyl-taurine. (5-L-Glutamyl)-peptide + Taurine <=> Peptide + 5-L-Glutamyl-taurine (R01687, EC 2.3.2.2). Catalysed by gamma-glutamyltranspeptidase / glutathione hydrolase: YC6258_02309.
L-Alanine <=> Pyruvate. L-Alanine + NAD+ + H2O <=> Pyruvate + Ammonia + NADH + H+ (R00396, EC 1.4.1.1). Catalysed by alanine dehydrogenase: YC6258_04335.

Name of this pathway: Taurine and hypotaurine metabolism - Gynuella sunshinyii
KEGG pathway gsn00430
Class: Metabolism > Metabolism of other amino acids
